Methionine biosynthesis in Protaetiibacter intestinalis 2DFWR-13

Genome GCF_003627075.1 (Actinomycetota); 6 of 10 orthologous groups present.

- ThrA, Homoserine dehydrogenase (COG0460; EC 1.1.1.3): D7I47_RS11320 (WP_120763149.1, 443 aa)
  (1) L-homoserine + NAD(+) = L-aspartate 4-semialdehyde + NADH + H(+). (2) L-homoserine + NADP(+) = L-aspartate 4-semialdehyde + NADPH + H(+)
- MetC, Cystathionine gamma-synthase (COG0626; EC 2.5.1.48): D7I47_RS01150 (WP_120761348.1, 402 aa), D7I47_RS07885 (WP_120762526.1, 393 aa)
  O-succinyl-L-homoserine + L-cysteine = L,L-cystathionine + succinate + H(+)
- MET2, Homoserine O-acetyltransferase (COG2021; EC 2.3.1.31): D7I47_RS11135 (WP_120763116.1, 401 aa)
  L-homoserine + acetyl-CoA = O-acetyl-L-homoserine + CoA
- MET17, O-acetylhomoserine sulfhydrylase (COG2873; EC 2.5.1.49): D7I47_RS00550 (WP_120761239.1, 437 aa), D7I47_RS02720 (WP_120761620.1, 443 aa), D7I47_RS11140 (WP_120763117.1, 438 aa)
  O-acetyl-L-homoserine + methanethiol = L-methionine + acetate + H(+)
- MetE, Methionine synthase II (cobalamin-independent) (COG0620; EC 2.1.1.14): D7I47_RS00040 (WP_120761153.1, 768 aa)
  5-methyltetrahydropteroyltri-L-glutamate + L-homocysteine = tetrahydropteroyltri-L-glutamate + L-methionine
- MetK, S-adenosylmethionine synthetase (COG0192; EC 2.5.1.6): D7I47_RS13080 (WP_227000677.1, 398 aa)
  L-methionine + ATP + H2O = S-adenosyl-L-methionine + phosphate + diphosphate
Not found in this genome: MetA (COG1897), MetH1 (COG0646), MetH2 (COG1410), MetK2 (COG1812)
